Lipid metabolism > glycerolipid biosynthesis > phosphatidylserine > base-exchange pathway
Solanum lycopersicum, MapMan bin assignment (PLAZA 5.0)

Identifier: 5.2.6.1
Parent bin: Lipid metabolism > glycerolipid biosynthesis > phosphatidylserine
Child terms with annotated genes: Lipid metabolism > glycerolipid biosynthesis > phosphatidylserine > base-exchange pathway > base-exchange-type phosphatidylserine synthase (2)

Lipid metabolism > glycerolipid biosynthesis > phosphatidylserine > base-exchange pathway > base-exchange-type phosphatidylserine synthase (2):
LOC101264518, LOC101251081
